NAD(+) biosynthesis in Mycolicibacterium diernhoferi

Class: Cofactor biosynthesis. Proteins placed by automatic annotation (unreviewed entries).

Sub-pathway: iminoaspartate from L-aspartate (oxidase route)
Step 1 of 1: L-aspartate oxidase (EC 1.4.3.16). Genes: CRI78_28165 (A0A1Q4HJF0)
  L-aspartate + O2 = iminosuccinate + H2O2 [RHEA:25876]

Sub-pathway: nicotinate D-ribonucleotide from nicotinate
Step 1 of 1: nicotinate phosphoribosyltransferase (EC 6.3.4.21). Genes: CRI78_25950 (A0A1Q4HKK0)
  5-phospho-alpha-D-ribose 1-diphosphate + nicotinate + ATP + H2O = nicotinate beta-D-ribonucleotide + ADP + phosphate + diphosphate [RHEA:36163]

Sub-pathway: deamido-NAD(+) from nicotinate D-ribonucleotide
Step 1 of 1: nicotinate-nucleotide adenylyltransferase (EC 2.7.7.18). Genes: nadD (CRI78_01660, A0A2A7P1A1)
  nicotinate beta-D-ribonucleotide + ATP + H(+) = deamido-NAD(+) + diphosphate [RHEA:22860]

Sub-pathway: NAD(+) from deamido-NAD(+) (L-Gln route)
Step 1 of 1: NAD(+) synthase (glutamine-hydrolyzing) (EC 6.3.5.1). Genes: nadE (CRI78_01690, A0A1Q4HLJ9)
  deamido-NAD(+) + L-glutamine + ATP + H2O = L-glutamate + AMP + diphosphate + NAD(+) + H(+) [RHEA:24384]

Sub-pathway: quinolinate from iminoaspartate
Step 1 of 1: quinolinate synthase (EC 2.5.1.72). Genes: nadA (CRI78_28170, A0A1Q4HJI4)
  iminosuccinate + dihydroxyacetone phosphate = quinolinate + phosphate + 2 H2O + H(+) [RHEA:25888]
